Organism: Acanthopleuribacter pedis. Proteins placed by automatic annotation (unreviewed entries).

Sub-pathway: XMP from IMP
Step 1 of 1: IMP dehydrogenase (EC 1.1.1.205). Genes: guaB (J3U88_04820, A0A8J7U2J2)
  IMP + NAD(+) + H2O = XMP + NADH + H(+) [RHEA:11708]

Pathway: XMP biosynthesis via de novo pathway (purine metabolism) in Acanthopleuribacter pedis.
